EMBL GEMs Pseudonocardia dioxanivorans CB1190: Propanoate metabolism
Organism: Pseudonocardia dioxanivorans CB1190
3 reactions and 12 genes.
The model file names no subsystems; reactions are grouped by the subsystem or pathway that their identifiers have in BiGG, VMH, KEGG or MetaCyc, so a group may be only a fragment of its pathway.

reaction | equation | compartment | EC | gene rule | PMID
Acetyl-CoA synthase (propionate) | ATP + CoA + Propionate (n-C3:0) => AMP + Propanoyl-CoA + Diphosphate | cytosol | 6.2.1.17 | WP_013672620.1 or WP_013672767.1 or WP_013674842.1 or WP_013676670.1 | -
Propionyl-CoA carboxylase | ATP + Bicarbonate + Propanoyl-CoA => ADP + H+ + (S)-Methylmalonyl-CoA + Phosphate | cytosol | 6.4.1.3 | WP_013677317.1 or (WP_013672722.1 and WP_013678148.1) or (WP_013673771.1 and WP_013673772.1) or (WP_013673771.1 and WP_013677309.1) or (WP_013673772.1 and WP_013678149.1) | -
(S)-Methylmalonate semialdehyde:NAD+ oxidoreductase (CoA-propanoylating) | CoA + NAD+ + (S)-Methylmalonate semialdehyde => CO2 + NADH + Propanoyl-CoA | cytosol | 1.2.1.27 | WP_013675851.1 | -